UDP-alpha-D-xylose biosynthesis in Rhizobacter terrae

Class: Nucleotide-sugar biosynthesis. Proteins placed by automatic annotation (unreviewed entries).

Other members. Genes: DZC73_24070 (A0A3N7JLC8)
